Bacterial chemotaxis - Frateuria aurantia
KEGG pathway fau02030
Organism: Frateuria aurantia (Prokaryotes > Bacteria > other Gammaproteobacteria > Frateuria)
Genes are placed on KEGG's reference pathway by orthology. The organism may not use every step.
Class: Cellular Processes > Cell motility

Chemotaxis is the process by which cells sense chemical gradients in their environment and then move towards more favorable conditions. In chemotaxis, events at the receptors control autophosphorylation of the CheA histidine kinase, and the phosphohistidine is the substrate for the response regulator CheY, which catalyzes the transfer of the phosphoryl group to a conserved aspartate. The resulting CheY-P can interact with the switch mechanism in the motor. This interaction causes a change in behavior, such as in direction or speed of rotation of flagella.

Interactions and regulation (reference wiring, genes placed by orthology):
  Fraau_2048 [cheA]/Fraau_2098 [cheA] activates Fraau_2049 [cheY]/Fraau_2096 [cheY], Fraau_2043 [cheB]/Fraau_2423 [cheB] and Fraau_2056 [cheV] by phosphorylation.
  Fraau_2043 [cheB]/Fraau_2423 [cheB] activates and inhibits Fraau_1611 [mcp] group (Fraau_1611 [mcp], Fraau_2042 [mcp], Fraau_2046 [mcp], Fraau_2055 [mcp]) by demethylation.
  Fraau_1611 [mcp] group activates the complex of Fraau_2047 [cheW]/Fraau_2101 [cheW] + Fraau_2048 [cheA]/Fraau_2098 [cheA].
  Fraau_2049 [cheY]/Fraau_2096 [cheY] acts indirectly on the complex of Fraau_2086 [fliN] + Fraau_2085 [fliM] + Fraau_2079 [fliG].
  The complex of Fraau_2086 [fliN] + Fraau_2085 [fliM] + Fraau_2079 [fliG] acts indirectly on the complex of Fraau_2099 [motA] + Fraau_2100 [motB].
  Fraau_2044 [cheD] activates Fraau_1611 [mcp] group.
  Fraau_2045 [cheR]/Fraau_2422 [cheR] activates and inhibits Fraau_1611 [mcp] group by methylation.
  Fraau_2097 [cheZ] inhibits Fraau_2049 [cheY]/Fraau_2096 [cheY] by dephosphorylation.
  Fraau_2086 [fliN] inhibits Fraau_2049 [cheY]/Fraau_2096 [cheY] by dephosphorylation.

Genes:
  Fraau_1611: PAS domain S-box [K03406]
  Fraau_2042: methyl-accepting chemotaxis protein [K03406]
  Fraau_2046: methyl-accepting chemotaxis protein [K03406]
  Fraau_2055: methyl-accepting chemotaxis protein [K03406]
  Fraau_2048: chemotaxis protein histidine kinase-like protein [K03407; EC 2.7.13.3]
  Fraau_2098: chemotaxis protein histidine kinase-like protein [K03407; EC 2.7.13.3]
  Fraau_2047: chemotaxis signal transduction protein [K03408]
  Fraau_2101: chemotaxis signal transduction protein [K03408]
  Fraau_2049: response regulator with CheY-like receiver domain and winged-helix DNA-binding domain [K03413]
  Fraau_2096: response regulator with CheY-like receiver, AAA-type ATPase, and DNA-binding domains [K03413]
  Fraau_2097: chemotaxis protein [K03414]
  Fraau_2043: chemotaxis response regulator containing a CheY-like receiver domain and a methylesterase domain [K03412; EC 3.1.1.61, 3.5.1.44]
  Fraau_2423: chemotaxis response regulator containing a CheY-like receiver domain and a methylesterase domain [K03412; EC 3.1.1.61, 3.5.1.44]
  Fraau_2056: chemotaxis signal transduction protein [K03415]
  Fraau_2044: chemotaxis protein [K03411; EC 3.5.1.44]
  Fraau_2045: methylase of chemotaxis methyl-accepting protein [K00575; EC 2.1.1.80]
  Fraau_2422: methylase of chemotaxis methyl-accepting protein [K00575; EC 2.1.1.80]
  Fraau_2079: flagellar motor switch protein FliG [K02410]
  Fraau_2085: flagellar motor switch protein FliM [K02416]
  Fraau_2086: flagellar motor switch protein FliN [K02417]
  Fraau_2099: flagellar motor component [K02556]
  Fraau_2100: flagellar motor protein [K02557]
